Glycine, serine, alanine, and threonine metabolism in Acinetobacter pittii AP 882
Subsystem of AGORA2 Acinetobacter pittii AP 882, a genome-scale metabolic model of Acinetobacter pittii AP 882, version 2.01. It holds 21 reactions and 29 genes.

- ammonioacetone + Water + O2 -> Hydrogen peroxide + methylglyoxal + Ammonium in the cytosol. Aminoacetone:Oxygen Oxidoreductase (Deaminating) (Flavin-Containing) (EC 1.4.3.21, 1.4.3.4, 1.4.3.6), encoded by Acinetobacter_pittii_AP_882__.RAST.CDS.3009.
- L-aspartate + ATP -> 4-Phospho-L-aspartate + ADP in the cytosol. aspartate kinase, irreversible, encoded by Acinetobacter_pittii_AP_882__.RAST.CDS.2208.
- L-Aspartate 4-semialdehyde + Nicotinamide adenine dinucleotide phosphate + hydrogenphosphate <-> 4-Phospho-L-aspartate + proton + Nicotinamide adenine dinucleotide phosphate - reduced in the cytosol. aspartate-semialdehyde dehydrogenase (EC 1.2.1.11), encoded by Acinetobacter_pittii_AP_882__.RAST.CDS.1454.
- Choline + Nicotinamide adenine dinucleotide -> betaine aldehyde + proton + Nicotinamide adenine dinucleotide - reduced in the cytosol. choline dehydrogenase (EC 1.1.1.-, 1.1.1.1), encoded by Acinetobacter_pittii_AP_882__.RAST.CDS.1985.
- betaine aldehyde + Water + Nicotinamide adenine dinucleotide -> glycine betaine + 2 proton + Nicotinamide adenine dinucleotide - reduced in the cytosol. betaine-aldehyde dehydrogenase (EC 1.2.1.8), encoded by Acinetobacter_pittii_AP_882__.RAST.CDS.1986.
- betaine aldehyde + Water + Nicotinamide adenine dinucleotide phosphate -> glycine betaine + 2 proton + Nicotinamide adenine dinucleotide phosphate - reduced in the cytosol. betaine-aldehyde dehydrogenase (EC 1.2.1.8), encoded by Acinetobacter_pittii_AP_882__.RAST.CDS.1986.
- proton + 3-hydroxypyruvate + Nicotinamide adenine dinucleotide - reduced <-> D-glycerate + Nicotinamide adenine dinucleotide in the cytosol. glycerate dehydrogenase (EC 1.1.1.29), encoded by Acinetobacter_pittii_AP_882__.RAST.CDS.3445.
- proton + 3-hydroxypyruvate + Nicotinamide adenine dinucleotide phosphate - reduced <-> D-glycerate + Nicotinamide adenine dinucleotide phosphate in the cytosol. Glycerate dehydrogenase (NADP) (EC 1.1.1.79, 1.1.1.81), encoded by Acinetobacter_pittii_AP_882__.RAST.CDS.3445.
- L-homoserine + Nicotinamide adenine dinucleotide <-> L-Aspartate 4-semialdehyde + proton + Nicotinamide adenine dinucleotide - reduced in the cytosol. homoserine dehydrogenase (NADH) (EC 1.1.1.3), encoded by Acinetobacter_pittii_AP_882__.RAST.CDS.1268 or Acinetobacter_pittii_AP_882__.RAST.CDS.2799.
- L-homoserine + Nicotinamide adenine dinucleotide phosphate <-> L-Aspartate 4-semialdehyde + proton + Nicotinamide adenine dinucleotide phosphate - reduced in the cytosol. homoserine dehydrogenase (NADPH) (EC 1.1.1.3), encoded by Acinetobacter_pittii_AP_882__.RAST.CDS.2799 or Acinetobacter_pittii_AP_882__.RAST.CDS.1268.
- ATP + L-homoserine -> ADP + proton + O-phosphonato-L-homoserine(2-) in the cytosol. homoserine kinase (EC 2.7.1.39), encoded by Acinetobacter_pittii_AP_882__.RAST.CDS.250 or Acinetobacter_pittii_AP_882__.RAST.CDS.700.
- Water + O-phosphonato-L-homoserine(2-) -> hydrogenphosphate + L-threonine in the cytosol. Threonine Synthase (EC 4.2.3.1), encoded by Acinetobacter_pittii_AP_882__.RAST.CDS.1267.
- L-threonine -> 2-Oxobutanoate + Ammonium in the cytosol. L-Threonine Deaminase (EC 4.3.1.19), encoded by Acinetobacter_pittii_AP_882__.RAST.CDS.3076 or Acinetobacter_pittii_AP_882__.RAST.CDS.272.
- 3-Phospho-D-glycerate + Nicotinamide adenine dinucleotide <-> 3-phosphonatooxypyruvate(3-) + proton + Nicotinamide adenine dinucleotide - reduced in the cytosol. 3-Phospho-D-glycerateNAD+ 2-oxidoreductase (EC 1.1.1.95), encoded by Acinetobacter_pittii_AP_882__.RAST.CDS.2948 or Acinetobacter_pittii_AP_882__.RAST.CDS.604.
- 3-phosphonatooxypyruvate(3-) + L-glutamate -> 2-Oxoglutarate + O-Phospho-L-serine in the cytosol. Phosphoserine Transaminase (EC 2.6.1.52), encoded by Acinetobacter_pittii_AP_882__.RAST.CDS.27.
- Water + O-Phospho-L-serine -> hydrogenphosphate + L-serine in the cytosol. Phosphoserine Phosphatase (L-Serine) (EC 3.1.3.3), encoded by Acinetobacter_pittii_AP_882__.RAST.CDS.2331 or Acinetobacter_pittii_AP_882__.RAST.CDS.1435 or Acinetobacter_pittii_AP_882__.RAST.CDS.3717 or Acinetobacter_pittii_AP_882__.RAST.CDS.492 or Acinetobacter_pittii_AP_882__.RAST.CDS.250 or Acinetobacter_pittii_AP_882__.RAST.CDS.875.
- L-serine + 5,6,7,8-Tetrahydrofolate <-> Glycine + Water + 5,10-Methylenetetrahydrofolate in the cytosol. Glycine Hydroxymethyltransferase, Reversible (EC 2.1.2.1), encoded by Acinetobacter_pittii_AP_882__.RAST.CDS.3511.
- Glycine + proton + Lipoylprotein -> S-Aminomethyldihydrolipoylprotein + Carbon dioxide in the cytosol. glycine-cleavage complex (EC 1.4.4.2), encoded by Acinetobacter_pittii_AP_882__.RAST.CDS.1786 or Acinetobacter_pittii_AP_882__.RAST.CDS.140 or Acinetobacter_pittii_AP_882__.RAST.CDS.137 or Acinetobacter_pittii_AP_882__.RAST.CDS.139.
- S-Aminomethyldihydrolipoylprotein + 5,6,7,8-Tetrahydrofolate -> Dihydrolipolprotein + 5,10-Methylenetetrahydrofolate + Ammonium in the cytosol. glycine cleavage complex (EC 2.1.2.10), encoded by Acinetobacter_pittii_AP_882__.RAST.CDS.2650 and unknown gene.
- Dihydrolipolprotein + Nicotinamide adenine dinucleotide -> proton + Lipoylprotein + Nicotinamide adenine dinucleotide - reduced in the cytosol. glycine-cleavage complex (EC 1.8.1.4), encoded by Acinetobacter_pittii_AP_882__.RAST.CDS.429 or (Acinetobacter_pittii_AP_882__.RAST.CDS.2650 and (Acinetobacter_pittii_AP_882__.RAST.CDS.139 or Acinetobacter_pittii_AP_882__.RAST.CDS.1786 or Acinetobacter_pittii_AP_882__.RAST.CDS.137 or Acinetobacter_pittii_AP_882__.RAST.CDS.140)) or (unknown gene and Acinetobacter_pittii_AP_882__.RAST.CDS.2650 and unknown gene).
- D-serine -> Ammonium + Pyruvate in the cytosol. d_Serine deaminase (EC 4.3.1.18), encoded by Acinetobacter_pittii_AP_882__.RAST.CDS.2036.